One subsystem of EMBL GEMs Desulfomonile tiedjei DSM 6799, a genome-scale metabolic model of Desulfomonile tiedjei DSM 6799: 60 reactions and 23 genes.
The model file names no subsystems; reactions are grouped by the subsystem or pathway that their identifiers have in BiGG, VMH, KEGG or MetaCyc, so a group may be only a fragment of its pathway.

reaction | equation | compartment | EC | gene rule | PMID
3-deoxy -D-manno-octulosonic -acid 8-phosphate synthase | D-Arabinose 5-phosphate + H2O + Phosphoenolpyruvate → 3-Deoxy-D-manno-octulosonate 8-phosphate + Phosphate | cytosol | 2.5.1.55 | WP_014813209.1 | -
3-deoxy-manno-octulosonate-8-phosphatase | H2O + 3-Deoxy-D-manno-octulosonate 8-phosphate → 3-Deoxy-D-manno-2-octulosonate + Phosphate | cytosol | 3.1.3.45 | - | -
3-deoxy-manno-octulosonate cytidylyltransferase | CTP + 3-Deoxy-D-manno-2-octulosonate → CMP-3-deoxy-D-manno-octulosonate + Diphosphate | cytosol | 2.7.7.38 | WP_014810733.1 | -
3-deoxy-D-manno-octulosonic acid transferase | CMP-3-deoxy-D-manno-octulosonate + 2,3,2'3'-Tetrakis(beta-hydroxymyristoyl)-D-glucosaminyl-1,6-beta-D-glucosamine 1,4'-bisphosphate → CMP + H+ + KDO-lipid IV(A) | cytosol | 2.4.99.12 | WP_014809020.1 | -
3-deoxy-D-manno-octulosonic acid transferase | CMP-3-deoxy-D-manno-octulosonate + KDO-lipid IV(A) → CMP + H+ + KDO(2)-lipid IV(A) | cytosol | 2.4.99.13 | WP_014809020.1 | -
Endotoxin Synthesis (lauroyl transferase) | Dodecanoyl-ACP (n-C12:0ACP) + KDO(2)-lipid IV(A) → Acyl carrier protein + KDO(2)-lipid IV(A) with laurate | cytosol | 2.3.1.241 | - | -
UDP-N-acetylglucosamine acyltransferase | (R)-3-Hydroxytetradecanoyl-[acyl-carrier protein] + UDP-N-acetyl-D-glucosamine ⇌ Acyl carrier protein + UDP-3-O-(3-hydroxytetradecanoyl)-N-acetylglucosamine | cytosol | 2.3.1.129 | WP_014810914.1 | -
UDP-2-N-acetylglucose-2,3-diamine acyltransferase | (R)-3-Hydroxytetradecanoyl-[acyl-carrier protein] + UDP-2-N-acetylglucose-2,3-diamine ⇌ Acyl carrier protein + H+ + UDP-3-N-(3-hydroxytetradecanoyl)-2-N-acetylglucosediamine | cytosol | - | WP_014810914.1 | -
UDP-3-N-2-N-acetylglucosediamine deacetylase | H2O + UDP-3-N-(3-hydroxytetradecanoyl)-2-N-acetylglucosediamine → Acetate + UDP-3-N-(3-hydroxytetradecanoyl)-glucose-2,3-diamine | cytosol | - | - | -
UDP-3-N-(3-hydroxymyristoyl)glucosediamine 2-N-acyltransferase | (R)-3-Hydroxytetradecanoyl-[acyl-carrier protein] + UDP-3-N-(3-hydroxytetradecanoyl)-glucose-2,3-diamine → Acyl carrier protein + H+ + UDP-2,3-bis(3-hydroxytetradecanoyl)glucosediamine | cytosol | - | WP_014810915.1 | -
Lipid A disaccaride synthase (glucosediaminyl) | 2,3-Bis(3-hydroxytetradecanoyl)-beta-D-glucosediamine 1-phosphate + UDP-2,3-bis(3-hydroxytetradecanoyl)glucosediamine → H+ + UDP + Lipid A Disaccharide (glucosediaminyl) | cytosol | - | WP_083846637.1 | -
Tetraacyldisaccharide 4'kinase (glucosediaminyl) | ATP + Lipid A Disaccharide (glucosediaminyl) → ADP + H+ + 2,3,2'3'-Tetrakis(beta-hydroxymyristoyl)-D-glucosaminyl-1,6-beta-D-glucosediaminyl 1,4'-bisphosphate | cytosol | - | WP_014810911.1 | -
3-deoxy-D-manno-octulosonic acid transferase (glucosediaminyl) | CMP-3-deoxy-D-manno-octulosonate + 2,3,2'3'-Tetrakis(beta-hydroxymyristoyl)-D-glucosaminyl-1,6-beta-D-glucosediaminyl 1,4'-bisphosphate → CMP + H+ + KDO-lipid IV(A) (glucosediaminyl) | cytosol | - | WP_014809020.1 | -
3-deoxy-D-manno-octulosonic acid transferase (glucosediaminyl) | CMP-3-deoxy-D-manno-octulosonate + KDO-lipid IV(A) (glucosediaminyl) → CMP + H+ + KDO(2)-lipid IV(A) (glucosediaminyl) | cytosol | - | WP_014809020.1 | -
Endotoxin Synthesis (lauroyl transferase) (glucosediaminyl) | Dodecanoyl-ACP (n-C12:0ACP) + KDO(2)-lipid IV(A) (glucosediaminyl) → Acyl carrier protein + KDO(2)-lipid IV(A) with laurate (glucosediaminyl) | cytosol | - | - | -
Endotoxin Synthesis (myristoyl transferase) (glucosediaminyl) | Myristoyl-ACP (n-C14:0ACP) + KDO(2)-lipid IV(A) with laurate (glucosediaminyl) → Acyl carrier protein + KDO(2)-lipid (A) (glucosediaminyl) | cytosol | - | - | -
Heptosyltransferase I (LPS core synthesis) (glucosediaminyl) | ADP-L-glycero-D-manno-heptose + KDO(2)-lipid (A) (glucosediaminyl) → ADP + H+ + Heptosyl-kdo2-lipidA (glucosediaminyl) | cytosol | - | WP_014810910.1 | -
Heptosyltransferase II (LPS core synthesis) (glucosediaminyl) | ADP-L-glycero-D-manno-heptose + Heptosyl-kdo2-lipidA (glucosediaminyl) → ADP + H+ + Heptosyl-heptosyl-kdo2-lipidA (glucosediaminyl) | cytosol | - | WP_014810653.1 | -
Glucosyltransferase (LPS core synthesis) (glucosediamine) (glucosyl-(1->4Hep1)-heptosyl-(1->3)-heptosyl-(1->5)-kdo2-lipidA) | UDPglucose + Heptosyl-heptosyl-kdo2-lipidA (glucosediaminyl) → H+ + UDP + Glucosyl-heptosyl-heptosyl-kdo2-lipidA (glucosediamine) | cytosol | - | WP_014810424.1 | -
Heptosyltransferase (LPS core synthesis) (glucosediamine) (heptosyl-(1->3Hep2)-glucosyl-(1->4Hep1)-heptosyl-(1->3)-heptosyl-(1->5)-kdo2-lipidA) | ADP-L-glycero-D-manno-heptose + Glucosyl-heptosyl-heptosyl-kdo2-lipidA (glucosediamine) → ADP + H+ + Heptosyl-glucosyl-heptosyl-heptosyl-kdo2-lipidA (glucosediamine) | cytosol | - | - | -
Geobacter metallireucens modelified lipid A transport via ABC system (periplasm) | ATP [cytosol] + H2O [cytosol] + Heptosyl-glucosyl-heptosyl-heptosyl-kdo2-lipidA (glucosediamine) [cytosol] → ADP [cytosol] + H+ [cytosol] + Phosphate [cytosol] + Heptosyl-glucosyl-heptosyl-heptosyl-kdo2-lipidA (glucosediamine) [periplasm] | several | - | WP_014810912.1 | -
4-amino-4-deoxy-L-arabinotransferase (LPS lipid A modification, periplasmic face of membrane)) | Undecaprenyl phosphate-4-amino-4-deoxy-L-arabinose + Heptosyl-glucosyl-heptosyl-heptosyl-kdo2-lipidA (glucosediamine) → Undecaprenyl phosphate + 4-Amino-4-deoxy-L-arabinose modified core oligosaccharide lipid A (G. metallireducens, variant 2) | periplasm | - | - | -
G. metallireducens core lipid A transport via ABC system (periplasm to extracellular) | ATP [cytosol] + H2O [cytosol] + 4-Amino-4-deoxy-L-arabinose modified core oligosaccharide lipid A (G. metallireducens, variant 2) [periplasm] → ADP [cytosol] + H+ [cytosol] + Phosphate [cytosol] + 4-Amino-4-deoxy-L-arabinose modified core oligosaccharide lipid A (G. metallireducens, variant 2) [extracellular space] | several | - | - | -
Undecaprenyl phosphate transport (cytoplasm to periplasm) | Undecaprenyl phosphate [periplasm] → Undecaprenyl phosphate [cytosol] | several | - | - | -
Galactosyltransferase LPS O antigen biosynthesis | Undecaprenyl phosphate + UDPgalactose → UMP + Undecaprenyl-diphosphate-galactose | cytosol | - | - | -
Rhamnosyl transferase LPS O antigen biosynthesis | DTDP-L-rhamnose + Undecaprenyl-diphosphate-galactose → DTDP + H+ + Undecaprenyl-diphosphate-galactose-rhamnose | cytosol | - | - | -
Mannosyl transferase LPS O antigen biosynthesis | GDP-D-mannose + Undecaprenyl-diphosphate-galactose-rhamnose → GDP + H+ + Undecaprenyl-diphosphate-galactose-rhamnose-mannose | cytosol | - | - | -
Abequosyl transferase LPS O antigen biosynthesis | Undecaprenyl-diphosphate-galactose-rhamnose-mannose + CDP-abequose → CDP + H+ + Undecaprenyl diphosphate galactose-rhamnose-mannose-abequose | cytosol | - | - | -
Undecaprenyl phosphate-L-Ara4FN transferase | Undecaprenyl phosphate + Uridine 5''-diphospho-{beta}-4-deoxy-4-formamido-L-arabinose → Undecaprenyl phosphate-4-amino-4-formyl-L-arabinose + UDP | cytosol | - | WP_014808949.1 | -
Undecaprenyl phosphate-L-Ara4FN formylase | H2O + Undecaprenyl phosphate-4-amino-4-formyl-L-arabinose → Formate + Undecaprenyl phosphate-4-amino-4-deoxy-L-arabinose | cytosol | - | - | -
Transport (cytoplasm to periplasm) | Undecaprenyl phosphate-4-amino-4-deoxy-L-arabinose [cytosol] → Undecaprenyl phosphate-4-amino-4-deoxy-L-arabinose [periplasm] | several | - | - | -
4-amino-4-deoxy-L-arabinotransferase (LPS lipid A modification, periplasmic face of membrane)) | Undecaprenyl phosphate-4-amino-4-deoxy-L-arabinose + Heptosyl-glucosyl-heptosyl-heptosyl-kdo2-lipidA → Undecaprenyl phosphate + 4-Amino-4-deoxy-L-arabinose modified core oligosaccharide lipid A (G. metallireducens, variant 1) | periplasm | - | - | -
G. metallireducens core lipid A transport via ABC system (periplasm to extracellular) | ATP [cytosol] + H2O [cytosol] + 4-Amino-4-deoxy-L-arabinose modified core oligosaccharide lipid A (G. metallireducens, variant 1) [periplasm] → ADP [cytosol] + H+ [cytosol] + Phosphate [cytosol] + 4-Amino-4-deoxy-L-arabinose modified core oligosaccharide lipid A (G. metallireducens, variant 1) [extracellular space] | several | - | - | -
UDP-N-2,N-3-di-(3-hydroxyacyl)glucosediamine pyrophosphatase | H2O + UDP-2,3-bis(3-hydroxytetradecanoyl)glucosediamine → 2 H+ + UMP + 2,3-Bis(3-hydroxytetradecanoyl)-beta-D-glucosediamine 1-phosphate | cytosol | - | - | -
UDP-3-O-acetylglucosamine deacetylase | H2O + UDP-3-O-(3-hydroxytetradecanoyl)-N-acetylglucosamine → Acetate + UDP-3-O-(3-hydroxytetradecanoyl)-D-glucosamine | cytosol | 3.5.1.108 | - | -
UDP-3-O-(3-hydroxymyristoyl)glucosamine acyltransferase | (R)-3-Hydroxytetradecanoyl-[acyl-carrier protein] + UDP-3-O-(3-hydroxytetradecanoyl)-D-glucosamine → Acyl carrier protein + H+ + UDP-2,3-bis(3-hydroxytetradecanoyl)glucosamine | cytosol | 2.3.1.191 | WP_014810915.1 | -
Lipid A disaccaride synthase | 2,3-Bis(3-hydroxytetradecanoyl)-beta-D-glucosaminyl 1-phosphate + UDP-2,3-bis(3-hydroxytetradecanoyl)glucosamine → H+ + Lipid A Disaccharide + UDP | cytosol | 2.4.1.182 | WP_083846637.1 | -
Tetraacyldisaccharide 4'kinase | ATP + Lipid A Disaccharide → ADP + H+ + 2,3,2'3'-Tetrakis(beta-hydroxymyristoyl)-D-glucosaminyl-1,6-beta-D-glucosamine 1,4'-bisphosphate | cytosol | 2.7.1.130 | WP_014810911.1 | -
UDP-sugar hydrolase | H2O + UDP-2,3-bis(3-hydroxytetradecanoyl)glucosamine → 2 H+ + 2,3-Bis(3-hydroxytetradecanoyl)-beta-D-glucosaminyl 1-phosphate + UMP | cytosol | 3.6.1.54 | - | -
Endotoxin Synthesis (myristoyl transferase) | KDO(2)-lipid IV(A) with laurate + Myristoyl-ACP (n-C14:0ACP) → Acyl carrier protein + KDO(2)-lipid (A) | cytosol | 2.3.1.243 | - | -
Heptosyltransferase I (LPS core synthesis) | ADP-L-glycero-D-manno-heptose + KDO(2)-lipid (A) → ADP + H+ + Heptosyl-kdo2-lipidA | cytosol | 2.4 | WP_014810910.1 | -
Heptosyltransferase II (LPS core synthesis) | ADP-L-glycero-D-manno-heptose + Heptosyl-kdo2-lipidA → ADP + H+ + Heptosyl-heptosyl-kdo2-lipidA | cytosol | 2 | WP_014810653.1 | -
Glucosyltransferase (LPS core synthesis) (glucosyl-(1->4Hep1)-heptosyl-(1->3)-heptosyl-(1->5)-kdo2-lipidA) | Heptosyl-heptosyl-kdo2-lipidA + UDPglucose → H+ + UDP + Glucosyl-heptosyl-heptosyl-kdo2-lipidA | cytosol | - | WP_014810424.1 | -
Heptosyltransferase (LPS core synthesis) (heptosyl-(1->3Hep2)-glucosyl-(1->4Hep1)-heptosyl-(1->3)-heptosyl-(1->5)-kdo2-lipidA) | ADP-L-glycero-D-manno-heptose + Glucosyl-heptosyl-heptosyl-kdo2-lipidA → ADP + H+ + Heptosyl-glucosyl-heptosyl-heptosyl-kdo2-lipidA | cytosol | - | - | -
Geobacter metallireucens modelified lipid A transport via ABC system (periplasm) | ATP [cytosol] + H2O [cytosol] + Heptosyl-glucosyl-heptosyl-heptosyl-kdo2-lipidA [cytosol] → ADP [cytosol] + H+ [cytosol] + Phosphate [cytosol] + Heptosyl-glucosyl-heptosyl-heptosyl-kdo2-lipidA [periplasm] | several | - | WP_014810912.1 | -
Lipid A transport via ABC system (periplasm) | ATP [cytosol] + H2O [cytosol] + KDO(2)-lipid (A) [cytosol] → ADP [cytosol] + H+ [cytosol] + Phosphate [cytosol] + KDO(2)-lipid (A) [periplasm] | several | - | WP_014810912.1 or WP_014811270.1 | -
Lipid A transport via vector (periplasm to extracellular) | KDO(2)-lipid (A) [periplasm] → KDO(2)-lipid (A) [extracellular space] | several | - | - | -
Phosphoethanolamine transferase (c-C16:1) | KDO(2)-lipid (A) + Phosphatidylethanolamine (dihexadec-9enoyl, n-C16:1) → 1,2-Diacyl-sn-glycerol (dihexadec-9-enoyl, n-C16:1) + Phosphoethanolamine KDO(2)-lipid (A) | periplasm | - | - | -
Phosphoethanolamine lipid A transport via vector (periplasm to extracellular) | Phosphoethanolamine KDO(2)-lipid (A) [periplasm] → Phosphoethanolamine KDO(2)-lipid (A) [extracellular space] | several | - | - | -
Phosphoethanolamine transferase (c-C16:1) | KDO(2)-lipid (A) + Phosphatidylethanolamine (dioctadec-11-enoyl, n-C18:1) → 1,2-Diacyl-sn-glycerol (dioctadec-11-enoyl, n-C18:1) + Phosphoethanolamine KDO(2)-lipid (A) | periplasm | - | - | -
Sedoheptulose 7-phosphate isomerase | Sedoheptulose 7-phosphate → D-Glycero-D-manno-heptose 7-phosphate | cytosol | 5.3.1.28 | WP_014808013.1 or WP_014809481.1 | -
D-glycero-D-manno-heptose 7-phosphate kinase | ATP + D-Glycero-D-manno-heptose 7-phosphate → ADP + D-Glycero-D-manno-heptose 1,7-bisphosphate + H+ | cytosol | - | WP_014809397.1 | -
D-glycero-D-manno-heptose 1,7-bisphosphate phosphatase | D-Glycero-D-manno-heptose 1,7-bisphosphate + H2O → D-Glycero-D-manno-heptose 1-phosphate + Phosphate | cytosol | - | WP_014811598.1 | -
D-glycero-D-manno-hepose 1-phosphate adenyltransferase | ATP + D-Glycero-D-manno-heptose 1-phosphate + H+ → ADP-D-glycero-D-manno-heptose + Diphosphate | cytosol | 2.7.7.70 | WP_014809397.1 | -
ADP-D-glycero-D-manno-heptose epimerase | ADP-D-glycero-D-manno-heptose → ADP-L-glycero-D-manno-heptose | cytosol | 5.1.3.20 | WP_014809532.1 | -
UDP-N-acetylglucosamine 3-dehydrogenase, NAD-dependent | Nicotinamide adenine dinucleotide + UDP-N-acetyl-D-glucosamine ⇌ H+ + Nicotinamide adenine dinucleotide - reduced + UDP-2-acetamido-2-deoxy-alpha-D-ribo-hexopyranos-3-ulose | cytosol | - | WP_014812390.1 | -
UDP-2-acetamido-2-deoxy-alpha-D-ribo-hexopyranos-3-ulose 3-aminotransferase | L-Glutamate + UDP-2-acetamido-2-deoxy-alpha-D-ribo-hexopyranos-3-ulose ⇌ 2-Oxoglutarate + UDP-2-N-acetylglucose-2,3-diamine | cytosol | - | WP_014811913.1 | -
UDP-4''-ketopentose:UDP-4-amino-4-deoxy-L-arabinose aminotransferase | L-Glutamate + UDP-4-keto-pyranose ⇌ 2-Oxoglutarate + Uridine 5''-diphospho-{beta}-4-deoxy-4-amino-L-arabinose | cytosol | 2.6.1.87 | WP_014810636.1 or WP_014811939.1 | -
UDP-L-Ara4N formyltransferase | 10-Formyltetrahydrofolate + Uridine 5''-diphospho-{beta}-4-deoxy-4-amino-L-arabinose → H+ + 5,6,7,8-Tetrahydrofolate + Uridine 5''-diphospho-{beta}-4-deoxy-4-formamido-L-arabinose | cytosol | 2.1.2.13 | WP_014807932.1 | -
UDP-glucuronate C-4'' decarboxylase | Nicotinamide adenine dinucleotide + UDP-D-glucuronate → CO2 + Nicotinamide adenine dinucleotide - reduced + UDP-4-keto-pyranose | cytosol | 1.1.1.305 | WP_014807932.1 | -

Subsystem: Lipopolysaccharide Biosynthesis / Recycling